# Cellular respiration > oxidative phosphorylation > ATP synthase complex > assembly > chaperone (ATP12)

Organism: Spirodela polyrhiza
Source: MapMan bin assignment (PLAZA 5.0)

Genes assigned to this bin (3):
- Spipo27G0012500
- Spipo22G0002500
- Spipo6G0050400

Identifier: 2.4.6.3.3
Parent bin: Cellular respiration > oxidative phosphorylation > ATP synthase complex > assembly
